Pathway: Vitamin B6 metabolism - Staphylococcus hominis
KEGG pathway shom00750
Organism: Staphylococcus hominis (Prokaryotes > Bacteria > Bacilli > Staphylococcus)
Projected from a reference pathway through KEGG orthologs, so not all of it need apply to this organism.
Class: Metabolism > Metabolism of cofactors and vitamins

Reactions:
* D-Ribose 5-phosphate + D-Glyceraldehyde 3-phosphate + L-Glutamine => Pyridoxal phosphate. D-Ribose 5-phosphate + D-Glyceraldehyde 3-phosphate + L-Glutamine <=> Pyridoxal phosphate + L-Glutamate + 3 H2O + Orthophosphate (R10089, EC 4.3.3.6). Catalysed by pyridoxal 5'-phosphate synthase pdxS subunit: pdxS (EGX58_03690); pyridoxal 5'-phosphate synthase pdxT subunit: pdxT (EGX58_03685).
* O-Phospho-4-hydroxy-L-threonine => 4-Hydroxy-L-threonine. O-Phospho-4-hydroxy-L-threonine + H2O <=> 4-Hydroxy-L-threonine + Orthophosphate (R05086, EC 4.2.3.1). Catalysed by threonine synthase: EGX58_11200.
* Pyridoxal => Pyridoxal phosphate. ATP + Pyridoxal <=> ADP + Pyridoxal phosphate (R00174, EC 2.7.1.35). Catalysed by pyridoxine kinase: thiD (EGX58_03295).
* Pyridoxine => Pyridoxine phosphate. ATP + Pyridoxine <=> ADP + Pyridoxine phosphate (R01909, EC 2.7.1.35). Catalysed by pyridoxine kinase: thiD.
* Pyridoxamine => Pyridoxamine phosphate. ATP + Pyridoxamine <=> ADP + Pyridoxamine phosphate (R02493, EC 2.7.1.35). Catalysed by pyridoxine kinase: thiD.

Modules complete in this genome:
* Pyridoxal phosphate biosynthesis, R5P + glyceraldehyde-3P + glutamine => pyridoxal-P (M00916)
